MapMan bin: Photosynthesis > photophosphorylation > chlororespiration > NADH dehydrogenase-like (NDH) complex > subcomplex A > component NdhK
Species: Zea mays
Database: MapMan bin assignment (MapMan store resource 537)
Identifier: 1.1.8.1.2.4
Parent bin: Photosynthesis > photophosphorylation > chlororespiration > NADH dehydrogenase-like (NDH) complex > subcomplex A

Genes assigned to this bin (2):
- grmzm5g800980
- ndhK (NADH dehydrogenase subunit K)
